Adenosylcobalamin biosynthesis in Chryseobacterium koreense CCUG 49689

Class: Cofactor biosynthesis. Proteins placed by automatic annotation (unreviewed entries).

Sub-pathway: adenosylcobalamin from cob(II)yrinate a,c-diamide
Step 2 of 7: corrinoid adenosyltransferase (EC 2.5.1.17). Genes: ACM44_02225 (A0A0J7J1Y7)
  2 cob(II)alamin + reduced [electron-transfer flavoprotein] + 2 ATP = 2 adenosylcob(III)alamin + 2 triphosphate + oxidized [electron-transfer flavoprotein] + 3 H(+) [RHEA:28671]
  2 cob(II)yrinate a,c diamide + reduced [electron-transfer flavoprotein] + 2 ATP = 2 adenosylcob(III)yrinate a,c-diamide + 2 triphosphate + oxidized [electron-transfer flavoprotein] + 3 H(+) [RHEA:11528]
